Pathway: Pancreatic secretion - Ictidomys tridecemlineatus (thirteen-lined ground squirrel)
KEGG pathway iti04972
Organism: Ictidomys tridecemlineatus (thirteen-lined ground squirrel) (Eukaryotes > Animals > Mammals > Rodents)
The steps and any description are KEGG's general ones. This genome's genes are matched to them by orthology.
Class: Organismal Systems > Digestive system

The pancreas performs both exocrine and endocrine functions. The exocrine pancreas consists of two parts, the acinar and duct cells. The primary functions of pancreatic acinar cells are to synthesize and secrete digestive enzymes. Stimulation of the cell by secretagogues such as acetylcholine (ACh) and cholecystokinin (CCK) causes the generation of an intracellular Ca2+ signal. This signal, in turn, triggers the fusion of the zymogen granules with the apical plasma membrane, leading to the polarised secretion of the enzymes. The major task of pancreatic duct cells is the secretion of fluid and bicarbonate ions (HCO3-), which neutralize the acidity of gastric contents that enter the duodenum. An increase in intracellular cAMP by secretin is one of the major signals of pancreatic HCO3- secretion. Activation of the CFTR Cl- channel and the CFTR-dependent Cl-/HCO3- exchange activities is responsible for cAMP-induced HCO3- secretion.

Interactions and regulation (reference wiring, genes placed by orthology):
- Key: -> activation, -| inhibition, => induced expression, =| repressed expression, --- binding, -+- dissociation, ..> indirect effect, -/- lost interaction, ... state change.
- Acetylcholine -> Chrm5/Chrm3
- Chrm5/Chrm3 -> 101971998 [GNAQ]
- 101971998 [GNAQ] -> Plcb1 group (Plcb1, Plcb2, Plcb3, Plcb4)
- Plcb1 group -> Diacylglycerol; D-myo-Inositol 1,4,5-trisphosphate
- Diacylglycerol -> Prkca/Prkcb/Prkcg
- D-myo-Inositol 1,4,5-trisphosphate -> Itpr1/Itpr2/Itpr3
- Cck is linked to Cckar (relation type not given)
- Cckar -> 101971998 [GNAQ]
- Cckar -> Cd38/Bst1 (indirect effect)
- Cd38/Bst1 -> Cyclic ADP-ribose; Nicotinic acid adenine dinucleotide phosphate
- Cyclic ADP-ribose -> Ryr2
- Nicotinic acid adenine dinucleotide phosphate -> Tpcn2
- Calcium cation ..> Kcnq1
- Calcium cation -> Clca1/Clca2/101968509 [CLCA3_4]; Kcnma1
- Calcium cation -> Ryr2
- Sct is linked to Sctr (relation type not given)
- Sctr -> 101967288 [GNAS]/101971027 [GNAS]
- 101967288 [GNAS]/101971027 [GNAS] -> Adcy1 group (Adcy1, Adcy2, Adcy3, Adcy4, Adcy5, Adcy6, Adcy7, Adcy8, Adcy9)
- Adcy1 group -> 3',5'-Cyclic AMP
- 3',5'-Cyclic AMP -> Kcnma1; Cftr (indirect effect)

Genes:
- Pla2g1b (101955131): phospholipase A2 [K01047; EC 3.1.1.4]
- 101960864: secretory phospholipase A2 [K01047; EC 3.1.1.4]
- Pla2g12a (101972308): group XIIA secretory phospholipase A2 [K01047; EC 3.1.1.4]
- Pla2g12b (101973527): group XIIB secretory phospholipase A2-like protein isoform X1 [K01047; EC 3.1.1.4]
- Pla2g3 (101973693): group 3 secretory phospholipase A2 [K01047; EC 3.1.1.4]
- Pla2g2f (101975825): secretory phospholipase A2 [K01047; EC 3.1.1.4]
- Pla2g2c (101976106): secretory phospholipase A2 [K01047; EC 3.1.1.4]
- Pla2g2a (101977048): phospholipase A2, membrane associated [K01047; EC 3.1.1.4]
- Pla2g5 (101977331): phospholipase A2 group V isoform X3 [K01047; EC 3.1.1.4]
- Pla2g2d (101977604): group IID secretory phospholipase A2 [K01047; EC 3.1.1.4]
- 101973687: pancreatic alpha-amylase-like [K01176; EC 3.2.1.1]
- 101974615: pancreatic alpha-amylase [K01176; EC 3.2.1.1]
- Cd38 (101977237): ADP-ribosyl cyclase/cyclic ADP-ribose hydrolase 1 [K01242; EC 3.2.2.6, 2.4.99.20]
- Cpb1 (101964389): carboxypeptidase B [K01291; EC 3.4.17.2]
- Cpa2 (101954932): carboxypeptidase A2 [K01298; EC 3.4.17.15]
- Cpb2 (101969270): carboxypeptidase B2 [K01300; EC 3.4.17.20]
- 120887876: chymotrypsinogen B-like [K01310; EC 3.4.21.1]
- 101958816: pancreatic endopeptidase E [K01345; EC 3.4.21.70]
- 101968389: pancreatic elastase II [K01346; EC 3.4.21.71]
- Fxyd2 (101956277): sodium/potassium-transporting ATPase subunit gamma (FXYD domain-containing ion transport regulator 2) [K01538]
- Atp1a1 (101955025): sodium/potassium-transporting ATPase subunit alpha [K01539; EC 7.2.2.13]
- Atp1a3 (101957855): sodium/potassium-transporting ATPase subunit alpha [K01539; EC 7.2.2.13]
- 101966280: sodium/potassium-transporting ATPase subunit alpha [K01539; EC 7.2.2.13]
- Atp1a2 (101966570): sodium/potassium-transporting ATPase subunit alpha [K01539; EC 7.2.2.13]
- Atp1b2 (101957451): sodium/potassium-transporting ATPase subunit beta [K01540]
- Atp1b3 (101962486): sodium/potassium-transporting ATPase subunit beta [K01540]
- Atp1b1 (101975660): sodium/potassium-transporting ATPase subunit beta [K01540]
- Atp1b4 (101977975): sodium/potassium-transporting ATPase subunit beta [K01540]
- Prkca (101970466): protein kinase C alpha type [K02677; EC 2.7.11.13]
- Chrm5 (101957945): muscarinic acetylcholine receptor M5 [K04131]
- Chrm3 (101960541): muscarinic acetylcholine receptor M3 [K04131]
- Cckar (101964917): cholecystokinin receptor type A [K04194]
- Rap1a (101961381): ras-related protein Rap-1A isoform X1 [K04353]
- Rac1 (101963776): ras-related C3 botulinum toxin substrate 1 [K04392]
- 101959358: Ras homolog gene family, member A [K04513]
- Rhoa (101966426): transforming protein RhoA [K04513]
- 101971159: Ras homolog gene family, member A [K04513]
- Sctr (101974967): secretin receptor [K04588]
- 101967288: guanine nucleotide-binding protein G(s) subunit alpha [K04632]
- 101971027: guanine nucleotide-binding protein G(s) subunit alpha [K04632]
- 101971998: guanine nucleotide-binding protein G(q) subunit alpha [K04634]
- Kcnq1 (101968979): potassium voltage-gated channel KQT-like subfamily member 1 [K04926]
- Kcnma1 (101954349): potassium large conductance calcium-activated channel subfamily M alpha member 1 [K04936]
- Itpr1 (101962775): inositol 1,4,5-trisphosphate receptor type 1 isoform X9 [K04958]
- Itpr2 (101962301): inositol 1,4,5-trisphosphate receptor type 2 isoform X1 [K04959]
- Itpr3 (101975553): inositol 1,4,5-trisphosphate receptor type 3 isoform X2 [K04960]
- Ryr2 (101956525): ryanodine receptor 2 [K04962]
- Trpc1 (101963046): transient receptor potential cation channel subfamily C member 1 [K04964]
- Clca1 (101966504): calcium-activated chloride channel regulator 1 [K05027]
- Clca2 (101966788): calcium-activated chloride channel regulator 2 [K05028]
- 101968509: calcium-activated chloride channel regulator 4 [K05030]
- Cftr (101972024): cystic fibrosis transmembrane conductance regulator [K05031; EC 5.6.1.6]
- Cck (101958140): cholecystokinin [K05226]
- Sct (101969173): secretin [K05263]
- Slc9a1 (101959950): solute carrier family 9 (sodium/hydrogen exchanger), member 1 [K05742]
- Atp2b2 (101954373): plasma membrane calcium-transporting ATPase 2 isoform X1 [K05850; EC 7.2.2.10]
- Atp2b4 (101963823): plasma membrane calcium-transporting ATPase 4 isoform X5 [K05850; EC 7.2.2.10]
- Atp2b3 (101963969): plasma membrane calcium-transporting ATPase 3 isoform X4 [K05850; EC 7.2.2.10]
- Atp2b1 (101974191): plasma membrane calcium-transporting ATPase 1 isoform X1 [K05850; EC 7.2.2.10]
- Atp2a3 (101954393): sarcoplasmic/endoplasmic reticulum calcium ATPase 3 isoform X2 [K05853; EC 7.2.2.10]
- Atp2a1 (101962754): sarcoplasmic/endoplasmic reticulum calcium ATPase 1 isoform X1 [K05853; EC 7.2.2.10]
- Atp2a2 (101963145): sarcoplasmic/endoplasmic reticulum calcium ATPase 2 isoform X2 [K05853; EC 7.2.2.10]
- Plcb1 (101954421): 1-phosphatidylinositol 4,5-bisphosphate phosphodiesterase beta-1 isoform X1 [K05858; EC 3.1.4.11]
- Plcb2 (101958232): 1-phosphatidylinositol 4,5-bisphosphate phosphodiesterase beta-2 isoform X1 [K05858; EC 3.1.4.11]
- Plcb3 (101961077): 1-phosphatidylinositol 4,5-bisphosphate phosphodiesterase beta-3 isoform X1 [K05858; EC 3.1.4.11]
- Plcb4 (101978560): 1-phosphatidylinositol 4,5-bisphosphate phosphodiesterase beta-4 [K05858; EC 3.1.4.11]
- 101962074: Ras-related protein Rap-1B [K07836]
- Rap1b (101969595): ras-related protein Rap-1b [K07836]
- Rab3d (101972610): Ras-related protein Rab-3D [K07884]
- Rab27b (101959900): Ras-related protein Rab-27B [K07886]
- Rab8a (101975800): ras-related protein Rab-8A [K07901]
- Rab11a (101970112): ras-related protein Rab-11A isoform X3 [K07904]
- Adcy1 (101964920): adenylate cyclase type 1 [K08041; EC 4.6.1.1]
- Adcy2 (101968846): adenylate cyclase type 2 isoform X1 [K08042; EC 4.6.1.1]
- Adcy3 (101960649): adenylate cyclase type 3 [K08043; EC 4.6.1.1]
- Adcy4 (101960436): adenylate cyclase type 4 isoform X1 [K08044; EC 4.6.1.1]
- Adcy5 (101977788): adenylate cyclase type 5 isoform X1 [K08045; EC 4.6.1.1]
- Adcy6 (101966810): adenylate cyclase type 6 isoform X1 [K08046; EC 4.6.1.1]
- Adcy7 (101966082): adenylate cyclase type 7 isoform X1 [K08047; EC 4.6.1.1]
- Adcy8 (101954767): adenylate cyclase type 8 isoform X1 [K08048; EC 4.6.1.1]
- Adcy9 (101974517): adenylate cyclase type 9 [K08049; EC 4.6.1.1]
- Cpa1 (101978305): carboxypeptidase A1 [K08779; EC 3.4.17.1]
- Cpa3 (101963905): carboxypeptidase A3 [K08780; EC 3.4.17.1]
- Ctrl (101963089): chymotrypsin-like protease [K09632; EC 3.4.21.-]
- Slc12a2 (101958096): solute carrier family 12 (sodium/potassium/chloride transporter), member 2 [K10951]
- Cel (101966871): bile salt-activated lipase [K12298; EC 3.1.1.3, 3.1.1.13]
- Slc4a4 (101969039): solute carrier family 4 (sodium bicarbonate cotransporter), member 4 [K13575]
- Slc4a2 (101978292): solute carrier family 4 (anion exchanger), member 2 [K13855]
- 101954791: pancreatic triacylglycerol lipase [K14073; EC 3.1.1.3]
- 101971467: pancreatic triacylglycerol lipase [K14073; EC 3.1.1.3]
- Pnliprp1 (101971183): inactive pancreatic lipase-related protein 1 [K14074; EC 3.1.1.3]
- 101971765: pancreatic lipase-related protein 2 [K14075; EC 3.1.1.3]
- Tpcn2 (101962317): two pore calcium channel protein 2 isoform X1 [K14077]
- Bst1 (101960441): (RefSeq) ADP-ribosyl cyclase/cyclic ADP-ribose hydrolase 2 isoform X5 [K18152; EC 3.2.2.6, 2.4.99.20]
- Ca2 (101977189): carbonic anhydrase 2 [K18245; EC 4.2.1.1]
- Prkcb (101954994): protein kinase C beta type [K19662; EC 2.7.11.13]
- Prkcg (101964638): protein kinase C gamma type [K19663; EC 2.7.11.13]
